A KEGG organism pathway
Organism: Thermaerobacter marianensis (Prokaryotes > Bacteria > Clostridia > Thermaerobacter)
Genes are placed on KEGG's reference pathway by orthology. The organism may not use every step.

Reactions
UDP-N-acetyl-alpha-D-glucosamine => UDP-N-acetyl-3-(1-carboxyvinyl)-D-glucosamine. Phosphoenolpyruvate + UDP-N-acetyl-alpha-D-glucosamine <=> UDP-N-acetyl-3-(1-carboxyvinyl)-D-glucosamine + Orthophosphate (R00660, EC 2.5.1.7). Catalysed by UDP-N-acetylglucosamine 1-carboxyvinyltransferase: Tmar_0171.
UDP-N-acetyl-3-(1-carboxyvinyl)-D-glucosamine => UDP-N-acetylmuramate. UDP-N-acetylmuramate + NAD+ <=> UDP-N-acetyl-3-(1-carboxyvinyl)-D-glucosamine + NADH + H+ (R03191, EC 1.3.1.98). Catalysed by UDP-N-acetylmuramate dehydrogenase: Tmar_0870.
UDP-N-acetylmuramate => UDP-N-acetylmuramoyl-L-alanine. ATP + UDP-N-acetylmuramate + L-Alanine <=> ADP + Orthophosphate + UDP-N-acetylmuramoyl-L-alanine (R03193, EC 6.3.2.8). Catalysed by UDP-N-acetylmuramate--alanine ligase: Tmar_0271.
UDP-N-acetylmuramoyl-L-alanine => UDP-N-acetylmuramoyl-L-alanyl-D-glutamate. ATP + UDP-N-acetylmuramoyl-L-alanine + D-Glutamate <=> ADP + Orthophosphate + UDP-N-acetylmuramoyl-L-alanyl-D-glutamate (R02783, EC 6.3.2.9). Catalysed by UDP-N-acetylmuramoylalanine--D-glutamate ligase: Tmar_0354.
UDP-N-acetylmuramoyl-L-alanyl-gamma-D-glutamyl-L-lysine + D-Alanyl-D-alanine => UDPMurNAc(oyl-L-Ala-D-gamma-Glu-L-Lys-D-Ala-D-Ala). ATP + UDP-N-acetylmuramoyl-L-alanyl-gamma-D-glutamyl-L-lysine + D-Alanyl-D-alanine <=> ADP + Orthophosphate + UDPMurNAc(oyl-L-Ala-D-gamma-Glu-L-Lys-D-Ala-D-Ala) (R04573, EC 6.3.2.10). Catalysed by UDP-N-acetylmuramoyl-tripeptide--D-alanyl-D-alanine ligase: Tmar_0866.
UDPMurNAc(oyl-L-Ala-D-gamma-Glu-L-Lys-D-Ala-D-Ala) + di-trans,poly-cis-Undecaprenyl phosphate => MurAc(oyl-L-Ala-D-gamma-Glu-L-Lys-D-Ala-D-Ala)-diphospho-undecaprenol. UDPMurNAc(oyl-L-Ala-D-gamma-Glu-L-Lys-D-Ala-D-Ala) + di-trans,poly-cis-Undecaprenyl phosphate <=> UMP + MurAc(oyl-L-Ala-D-gamma-Glu-L-Lys-D-Ala-D-Ala)-diphospho-undecaprenol (R05629, EC 2.7.8.13). Catalysed by phospho-N-acetylmuramoyl-pentapeptide-transferase: Tmar_0867.
MurAc(oyl-L-Ala-D-gamma-Glu-L-Lys-D-Ala-D-Ala)-diphospho-undecaprenol => Undecaprenyl-diphospho-N-acetylmuramoyl-(N-acetylglucosamine)-L-alanyl-gamma-D-glutamyl-L-lysyl-D-alanyl-D-alanine. MurAc(oyl-L-Ala-D-gamma-Glu-L-Lys-D-Ala-D-Ala)-diphospho-undecaprenol + UDP-N-acetyl-alpha-D-glucosamine <=> Undecaprenyl-diphospho-N-acetylmuramoyl-(N-acetylglucosamine)-L-alanyl-gamma-D-glutamyl-L-lysyl-D-alanyl-D-alanine + UDP (R05662, EC 2.4.1.227). Catalysed by UDP-N-acetylglucosamine--N-acetylmuramyl-(pentapeptide) pyrophosphoryl-undecaprenol N-acetylglucosamine transferase: Tmar_0869.
UDP-N-acetylmuramoyl-L-alanyl-D-glutamate => UDP-N-acetylmuramoyl-L-alanyl-gamma-D-glutamyl-meso-2,6-diaminopimelate. ATP + UDP-N-acetylmuramoyl-L-alanyl-D-glutamate + meso-2,6-Diaminoheptanedioate <=> ADP + Orthophosphate + UDP-N-acetylmuramoyl-L-alanyl-gamma-D-glutamyl-meso-2,6-diaminopimelate (R02788, EC 6.3.2.13). Catalysed by UDP-N-acetylmuramoyl-L-alanyl-D-glutamate--2,6-diaminopimelate ligase: Tmar_0865, Tmar_1975.
UDP-N-acetylmuramoyl-L-alanyl-gamma-D-glutamyl-meso-2,6-diaminopimelate + D-Alanyl-D-alanine => UDP-N-acetylmuramoyl-L-alanyl-D-glutamyl-6-carboxy-L-lysyl-D-alanyl-D-alanine. ATP + UDP-N-acetylmuramoyl-L-alanyl-gamma-D-glutamyl-meso-2,6-diaminopimelate + D-Alanyl-D-alanine <=> ADP + Orthophosphate + UDP-N-acetylmuramoyl-L-alanyl-D-glutamyl-6-carboxy-L-lysyl-D-alanyl-D-alanine (R04617, EC 6.3.2.10). Catalysed by UDP-N-acetylmuramoyl-tripeptide--D-alanyl-D-alanine ligase: Tmar_0866.
UDP-N-acetylmuramoyl-L-alanyl-D-glutamyl-6-carboxy-L-lysyl-D-alanyl-D-alanine + di-trans,poly-cis-Undecaprenyl phosphate => Undecaprenyl-diphospho-N-acetylmuramoyl-L-alanyl-D-glutamyl-meso-2,6-diaminopimeloyl-D-alanyl-D-alanine. UDP-N-acetylmuramoyl-L-alanyl-D-glutamyl-6-carboxy-L-lysyl-D-alanyl-D-alanine + di-trans,poly-cis-Undecaprenyl phosphate <=> UMP + Undecaprenyl-diphospho-N-acetylmuramoyl-L-alanyl-D-glutamyl-meso-2,6-diaminopimeloyl-D-alanyl-D-alanine (R05630, EC 2.7.8.13). Catalysed by phospho-N-acetylmuramoyl-pentapeptide-transferase: Tmar_0867.
Undecaprenyl-diphospho-N-acetylmuramoyl-L-alanyl-D-glutamyl-meso-2,6-diaminopimeloyl-D-alanyl-D-alanine => Undecaprenyl-diphospho-N-acetylmuramoyl-(N-acetylglucosamine)-L-alanyl-D-glutamyl-meso-2,6-diaminopimeloyl-D-alanyl-D-alanine. Undecaprenyl-diphospho-N-acetylmuramoyl-L-alanyl-D-glutamyl-meso-2,6-diaminopimeloyl-D-alanyl-D-alanine + UDP-N-acetyl-alpha-D-glucosamine <=> Undecaprenyl-diphospho-N-acetylmuramoyl-(N-acetylglucosamine)-L-alanyl-D-glutamyl-meso-2,6-diaminopimeloyl-D-alanyl-D-alanine + UDP (R05032, EC 2.4.1.227). Catalysed by UDP-N-acetylglucosamine--N-acetylmuramyl-(pentapeptide) pyrophosphoryl-undecaprenol N-acetylglucosamine transferase: Tmar_0869.
UDP-N-acetyl-3-(1-carboxyvinyl)-D-glucosamine => UDP-N-acetylmuramate. UDP-N-acetylmuramate + NADP+ <=> UDP-N-acetyl-3-(1-carboxyvinyl)-D-glucosamine + NADPH + H+ (R03192, EC 1.3.1.98). Catalysed by UDP-N-acetylmuramate dehydrogenase: Tmar_0870.
D-Alanine <=> D-Alanyl-D-alanine. ATP + 2 D-Alanine <=> ADP + Orthophosphate + D-Alanyl-D-alanine (R01150, EC 6.3.2.4). Catalysed by D-alanine-D-alanine ligase: Tmar_2181.
trans,trans-Farnesyl diphosphate => di-trans,poly-cis-Undecaprenyl diphosphate. trans,trans-Farnesyl diphosphate + 8 Isopentenyl diphosphate <=> di-trans,poly-cis-Undecaprenyl diphosphate + 8 Diphosphate (R06447, EC 2.5.1.31). Catalysed by undecaprenyl diphosphate synthase: Tmar_1008.
di-trans,poly-cis-Undecaprenyl diphosphate => di-trans,poly-cis-Undecaprenyl phosphate. di-trans,poly-cis-Undecaprenyl diphosphate + H2O <=> di-trans,poly-cis-Undecaprenyl phosphate + Orthophosphate (R05627, EC 3.6.1.27). Catalysed by undecaprenyl-diphosphatase: Tmar_1040.

Other genes on the map
Tmar_0841: penicillin-binding protein, 1A family [K05366; EC 2.4.99.28, 3.4.16.4]
Tmar_2343: penicillin-binding protein, 1A family [K21464; EC 2.4.99.28, 3.4.16.4]
Tmar_0868: cell division protein FtsW [K03588; EC 2.4.99.28]
Tmar_2210: cell cycle protein [K05837; EC 2.4.99.28]
Tmar_2214: penicillin-binding protein 2 [K05515; EC 3.4.16.4]
Tmar_0864: Peptidoglycan glycosyltransferase [K08384]
(sporulation-specific: penicillin-binding protein)
Tmar_1050: Serine-type D-Ala-D-Ala carboxypeptidase [K07258; EC 3.4.16.4]
Tmar_1053: Serine-type D-Ala-D-Ala carboxypeptidase [K07258; EC 3.4.16.4]
Tmar_1143: Serine-type D-Ala-D-Ala carboxypeptidase [K07258; EC 3.4.16.4]
Tmar_1283: Serine-type D-Ala-D-Ala carboxypeptidase [K07258; EC 3.4.16.4]

Name of this pathway: Peptidoglycan biosynthesis - Thermaerobacter marianensis
KEGG pathway tmr00550
Class: Metabolism > Glycan biosynthesis and metabolism
